Organism: Leptothermofonsia sichuanensis E412, genome GCF_019891175.1 (Cyanobacteriota); 2 of 25 orthologous groups of one pathway present.

- TssI, Type VI secretion system spike component VgrG/TssI (COG3501): J5X98_RS06325 (WP_223049242.1, 215 aa), J5X98_RS15120 (WP_223046089.1, 177 aa), J5X98_RS25875 (WP_223047868.1, 268 aa)
- Fha1, Type VI secretion system component, contains N-terminal FHA domain (COG3456): J5X98_RS27435 (WP_223048133.1, 858 aa)
Not found in this genome: TssA (COG3515), TssB (COG3516), TssC (COG3517), TssD (COG3157), TssE (COG3518), TssF (COG3519), TssG (COG3520), TssJ (COG3521), TssK (COG3522), TssL (COG3455), TssM (COG3523), TssN (COG6047), TssO (COG6048), PAAR (COG4104), TagF (COG3913), TagJ (COG4455), TagO (COG6040), Tai4 (COG6045), Tsi6 (COG6042), Tsi6 (COG6043), TsiV (COG6046), Tae4 (COG6044), VasL (COG6041)

Pathway or system: Type VI secretion system.
